# Pyruvate metabolism - Dermacentor silvarum
KEGG pathway dsv00620
Organism: Dermacentor silvarum (Eukaryotes > Animals > other Arthropods > Chelicerates)
Genes are placed on KEGG's reference pathway by orthology. The organism may not use every step.
Class: Metabolism > Carbohydrate metabolism

Pyruvate oxidation, pyruvate => acetyl-CoA (module M00307, complete in this genome):
1) Pyruvate + Thiamin diphosphate => 2-(alpha-Hydroxyethyl)thiamine diphosphate. Pyruvate + Thiamin diphosphate <=> 2-(alpha-Hydroxyethyl)thiamine diphosphate + CO2 (R00014, EC 1.2.4.1). Catalysed by pyruvate dehydrogenase E1 component subunit alpha: 119461355; pyruvate dehydrogenase E1 component subunit beta: Pdhb (119446598).
2) 2-(alpha-Hydroxyethyl)thiamine diphosphate + Enzyme N6-(lipoyl)lysine <=> [Dihydrolipoyllysine-residue acetyltransferase] S-acetyldihydrolipoyllysine + Thiamin diphosphate (R03270, EC 1.2.4.1). Catalysed by pyruvate dehydrogenase E1 component subunit alpha: 119461355; pyruvate dehydrogenase E1 component subunit beta: Pdhb.
3) [Dihydrolipoyllysine-residue acetyltransferase] S-acetyldihydrolipoyllysine <=> Acetyl-CoA + Enzyme N6-(dihydrolipoyl)lysine. Acetyl-CoA + Enzyme N6-(dihydrolipoyl)lysine <=> CoA + [Dihydrolipoyllysine-residue acetyltransferase] S-acetyldihydrolipoyllysine (R02569, EC 2.3.1.12). Catalysed by pyruvate dehydrogenase E2 component (dihydrolipoyllysine-residue acetyltransferase): muc (119450375).
Alternative to steps 1-3: Pyruvate => Acetyl-CoA. Pyruvate + CoA + NAD+ <=> Acetyl-CoA + CO2 + NADH + H+ (R00209, EC 1.2.1.104). Catalysed by pyruvate dehydrogenase E1 component subunit alpha: 119461355; pyruvate dehydrogenase E1 component subunit beta: Pdhb; dihydrolipoyl dehydrogenase: 119460694; pyruvate dehydrogenase E2 component (dihydrolipoyllysine-residue acetyltransferase): muc.
4) Enzyme N6-(dihydrolipoyl)lysine <=> Enzyme N6-(lipoyl)lysine. Enzyme N6-(dihydrolipoyl)lysine + NAD+ <=> Enzyme N6-(lipoyl)lysine + NADH + H+ (R07618, EC 1.8.1.4). Catalysed by dihydrolipoyl dehydrogenase: 119460694.

Further reactions:
(S)-Malate <=> Pyruvate + CO2. (S)-Malate + NADP+ <=> Pyruvate + CO2 + NADPH + H+ (R00216, EC 1.1.1.40). Catalysed by malate dehydrogenase (oxaloacetate-decarboxylating)(NADP+): 119461573.
Oxaloacetate <=> (S)-Malate. (S)-Malate + NAD+ <=> Oxaloacetate + NADH + H+ (R00342, EC 1.1.1.37). Catalysed by malate dehydrogenase: 119444518, 119455073, 119456729, 119458051, 119458052, 119458255, 119458262, 119459008; malate dehydrogenase: Mdh2 (119445834).
Phosphoenolpyruvate => Pyruvate. ATP + Pyruvate <=> ADP + Phosphoenolpyruvate (R00200, EC 2.7.1.40). Catalysed by pyruvate kinase: 119455830.
Acetyl phosphate => Acetate. Acetyl phosphate + H2O <=> Acetate + Orthophosphate (R00317, EC 3.6.1.7). Catalysed by acylphosphatase: 119443045.
Acetate <=> Acetyl adenylate. ATP + Acetate <=> Diphosphate + Acetyl adenylate (R00316, EC 6.2.1.1). Catalysed by acetyl-CoA synthetase: 119442561, AcCoAS (119465999).
Acetyl adenylate <=> Acetyl-CoA. Acetyl adenylate + CoA <=> AMP + Acetyl-CoA (R00236, EC 6.2.1.1). Catalysed by acetyl-CoA synthetase: 119442561, AcCoAS.
Acetyl-CoA => Acetoacetyl-CoA. 2 Acetyl-CoA <=> CoA + Acetoacetyl-CoA (R00238, EC 2.3.1.9). Catalysed by acetyl-CoA C-acetyltransferase: 119434097, 119461382, 119461383.
Pyruvate => Oxaloacetate. ATP + Pyruvate + HCO3- <=> ADP + Orthophosphate + Oxaloacetate (R00344, EC 6.4.1.1). Catalysed by pyruvate carboxylase: PCB (119457448).
Acetyl-CoA => Malonyl-CoA. ATP + Acetyl-CoA + HCO3- <=> ADP + Orthophosphate + Malonyl-CoA (R00742, EC 6.4.1.2). Catalysed by acetyl-CoA carboxylase / biotin carboxylase 1: ACC (119463375).
(R)-Lactate => Pyruvate. (R)-Lactate + 2 Ferricytochrome c <=> Pyruvate + 2 Ferrocytochrome c + 2 H+ (R00197, EC 1.1.2.4). Catalysed by D-lactate dehydrogenase (cytochrome): 119450883.
Phosphoenolpyruvate => Pyruvate. Nucleoside triphosphate + Pyruvate <=> NDP + Phosphoenolpyruvate (R02320, EC 2.7.1.40). Catalysed by pyruvate kinase: 119455830.
Oxaloacetate <=> Phosphoenolpyruvate. GTP + Oxaloacetate <=> GDP + Phosphoenolpyruvate + CO2 (R00431, EC 4.1.1.32). Catalysed by phosphoenolpyruvate carboxykinase (GTP): 119436109, 119436112.
Oxaloacetate <=> Phosphoenolpyruvate. ITP + Oxaloacetate <=> IDP + Phosphoenolpyruvate + CO2 (R00726, EC 4.1.1.32). Catalysed by phosphoenolpyruvate carboxykinase (GTP): 119436109, 119436112.
(S)-Malate <=> Fumarate. (S)-Malate <=> Fumarate + H2O (R01082, EC 4.2.1.2). Catalysed by fumarate hydratase, class II: 119458068.
Ethanol <=> Acetaldehyde. Ethanol + NADP+ <=> Acetaldehyde + NADPH + H+ (R00746, EC 1.1.1.2). Catalysed by alcohol dehydrogenase (NADP+): 119458430.
Acetaldehyde <=> Acetate. Acetaldehyde + NAD+ + H2O <=> Acetate + NADH + H+ (R00710, EC 1.2.1.3). Catalysed by aldehyde dehydrogenase (NAD+): 119442476, 119442477, 119464424, 119465221; aldehyde dehydrogenase family 9 member A1: 119442151; aldehyde dehydrogenase family 7 member A1: Aldh7A1 (119446853).
Ethanol <=> Acetaldehyde. Ethanol + NAD+ <=> Acetaldehyde + NADH + H+ (R00754, EC 1.1.1.1). Catalysed by S-(hydroxymethyl)glutathione dehydrogenase / alcohol dehydrogenase: 119436809, Fdh (119436810), 119439908.
(R)-S-Lactoylglutathione => (R)-Lactate. (R)-S-Lactoylglutathione + H2O <=> Glutathione + (R)-Lactate (R01736, EC 3.1.2.6). Catalysed by hydroxyacylglutathione hydrolase: tzn (119453207).
(R)-Lactaldehyde <=> Methylglyoxal. (R)-Lactaldehyde + NAD+ <=> Methylglyoxal + NADH + H+ (R02527, EC 1.1.1.79). Catalysed by glyoxylate/hydroxypyruvate reductase: 119435602, 119437005.
(R)-S-Lactoylglutathione <=> Methylglyoxal. (R)-S-Lactoylglutathione <=> Glutathione + Methylglyoxal (R02530, EC 4.4.1.5). Catalysed by lactoylglutathione lyase: Glo1 (119457817).

Other genes on the map:
119455258: pyruvate dehydrogenase protein X component, mitochondrial [K13997]

Compounds on the reference map, across all species:
Pyruvate; Acetyl-CoA; Acetate; Oxaloacetate; Succinate; Formate; Thiamin diphosphate; Phosphoenolpyruvate; Malonyl-CoA; Acetaldehyde; Fumarate; (S)-Malate; (S)-Lactate; Acetyl phosphate; (R)-Lactate; Acetoacetyl-CoA; (S)-Lactaldehyde; Ethanol; Methylglyoxal; (R)-Lactaldehyde; (R)-2-Hydroxybutane-1,2,4-tricarboxylate; (R)-2-Ethylmalate; alpha-Isopropylmalate; Acetylenedicarboxylate; (R)-S-Lactoylglutathione; 2-Hydroxyethylenedicarboxylate; 2-(alpha-Hydroxyethyl)thiamine diphosphate; Acetyl adenylate; 2-Propylmalate; Enzyme N6-(lipoyl)lysine; Enzyme N6-(dihydrolipoyl)lysine; [Dihydrolipoyllysine-residue acetyltransferase] S-acetyldihydrolipoyllysine

Modules complete in this genome:
Pyruvate oxidation, pyruvate => acetyl-CoA (M00307)

Related pathways:
Glycolysis / Gluconeogenesis; Citrate cycle (TCA cycle); Fatty acid biosynthesis; Alanine, aspartate and glutamate metabolism; Glycine, serine and threonine metabolism; Valine, leucine and isoleucine biosynthesis; Glyoxylate and dicarboxylate metabolism; Propanoate metabolism; Butanoate metabolism; Nicotinate and nicotinamide metabolism
